Regulon: Sme2.5_00747.1_g00003.1 targets
Species: Solanum melongena
Database: PlantRegMap
Method: promoter scan with the factor's binding motif, no further support

Genes with the motif in their promoter (1064):
Sme2.5_00003.1_g00022.1, Sme2.5_00006.1_g00028.1, Sme2.5_00008.1_g00024.1, Sme2.5_00012.1_g00030.1, Sme2.5_00015.1_g00008.1, Sme2.5_00017.1_g00007.1, Sme2.5_00017.1_g00044.1, Sme2.5_00018.1_g00014.1, Sme2.5_00023.1_g00017.1, Sme2.5_00025.1_g00021.1, Sme2.5_00027.1_g00004.1, Sme2.5_00036.1_g00022.1, Sme2.5_00043.1_g00002.1, Sme2.5_00043.1_g00013.1, Sme2.5_00043.1_g00014.1, Sme2.5_00044.1_g00005.1, Sme2.5_00046.1_g00012.1, Sme2.5_00048.1_g00007.1, Sme2.5_00049.1_g00023.1, Sme2.5_00050.1_g00004.1, Sme2.5_00050.1_g00007.1, Sme2.5_00051.1_g00011.1, Sme2.5_00051.1_g00012.1, Sme2.5_00053.1_g00026.1, Sme2.5_00061.1_g00020.1,
Sme2.5_00063.1_g00002.1, Sme2.5_00068.1_g00003.1, Sme2.5_00081.1_g00001.1, Sme2.5_00082.1_g00028.1, Sme2.5_00083.1_g00005.1, Sme2.5_00084.1_g00007.1, Sme2.5_00094.1_g00026.1, Sme2.5_00097.1_g00007.1, Sme2.5_00098.1_g00010.1, Sme2.5_00101.1_g00015.1, Sme2.5_00102.1_g00007.1, Sme2.5_00102.1_g00014.1, Sme2.5_00102.1_g00018.1, Sme2.5_00105.1_g00024.1, Sme2.5_00105.1_g00025.1, Sme2.5_00107.1_g00015.1, Sme2.5_00109.1_g00007.1, Sme2.5_00116.1_g00013.1, Sme2.5_00118.1_g00027.1, Sme2.5_00120.1_g00002.1, Sme2.5_00122.1_g00016.1, Sme2.5_00129.1_g00004.1, Sme2.5_00143.1_g00006.1, Sme2.5_00144.1_g00018.1, Sme2.5_00148.1_g00012.1,
Sme2.5_00149.1_g00006.1, Sme2.5_00156.1_g00001.1, Sme2.5_00156.1_g00002.1, Sme2.5_00161.1_g00002.1, Sme2.5_00162.1_g00015.1, Sme2.5_00163.1_g00006.1, Sme2.5_00163.1_g00010.1, Sme2.5_00168.1_g00015.1, Sme2.5_00181.1_g00018.1, Sme2.5_00190.1_g00005.1, Sme2.5_00193.1_g00016.1, Sme2.5_00193.1_g00017.1, Sme2.5_00196.1_g00005.1, Sme2.5_00198.1_g00020.1, Sme2.5_00210.1_g00004.1, Sme2.5_00212.1_g00017.1, Sme2.5_00223.1_g00004.1, Sme2.5_00236.1_g00023.1, Sme2.5_00240.1_g00009.1, Sme2.5_00241.1_g00007.1, Sme2.5_00241.1_g00012.1, Sme2.5_00242.1_g00011.1, Sme2.5_00250.1_g00017.1, Sme2.5_00270.1_g00003.1, Sme2.5_00270.1_g00004.1,
Sme2.5_00276.1_g00010.1, Sme2.5_00282.1_g00004.1, Sme2.5_00293.1_g00006.1, Sme2.5_00299.1_g00002.1, Sme2.5_00309.1_g00009.1, Sme2.5_00311.1_g00009.1, Sme2.5_00316.1_g00003.1, Sme2.5_00317.1_g00001.1, Sme2.5_00318.1_g00002.1, Sme2.5_00319.1_g00004.1, Sme2.5_00322.1_g00004.1, Sme2.5_00328.1_g00011.1, Sme2.5_00329.1_g00008.1, Sme2.5_00336.1_g00001.1, Sme2.5_00339.1_g00009.1, Sme2.5_00348.1_g00004.1, Sme2.5_00351.1_g00019.1, Sme2.5_00352.1_g00015.1, Sme2.5_00354.1_g00010.1, Sme2.5_00359.1_g00015.1, Sme2.5_00363.1_g00018.1, Sme2.5_00370.1_g00009.1, Sme2.5_00373.1_g00001.1, Sme2.5_00376.1_g00004.1, Sme2.5_00380.1_g00002.1,
Sme2.5_00380.1_g00003.1, Sme2.5_00386.1_g00003.1, Sme2.5_00386.1_g00011.1, Sme2.5_00391.1_g00008.1, Sme2.5_00394.1_g00014.1, Sme2.5_00398.1_g00008.1, Sme2.5_00402.1_g00005.1, Sme2.5_00404.1_g00013.1, Sme2.5_00407.1_g00006.1, Sme2.5_00417.1_g00016.1, Sme2.5_00418.1_g00006.1, Sme2.5_00419.1_g00012.1, Sme2.5_00422.1_g00004.1, Sme2.5_00427.1_g00013.1, Sme2.5_00430.1_g00011.1, Sme2.5_00433.1_g00020.1, Sme2.5_00435.1_g00010.1, Sme2.5_00450.1_g00006.1, Sme2.5_00455.1_g00007.1, Sme2.5_00461.1_g00004.1, Sme2.5_00462.1_g00005.1, Sme2.5_00466.1_g00014.1, Sme2.5_00472.1_g00004.1, Sme2.5_00474.1_g00011.1, Sme2.5_00476.1_g00007.1,
Sme2.5_00481.1_g00009.1, Sme2.5_00485.1_g00006.1, Sme2.5_00485.1_g00010.1, Sme2.5_00502.1_g00002.1, Sme2.5_00511.1_g00009.1, Sme2.5_00511.1_g00010.1, Sme2.5_00514.1_g00009.1, Sme2.5_00515.1_g00009.1, Sme2.5_00532.1_g00005.1, Sme2.5_00534.1_g00013.1, Sme2.5_00538.1_g00010.1, Sme2.5_00544.1_g00005.1, Sme2.5_00544.1_g00009.1, Sme2.5_00556.1_g00005.1, Sme2.5_00559.1_g00003.1, Sme2.5_00560.1_g00009.1, Sme2.5_00563.1_g00004.1, Sme2.5_00564.1_g00006.1, Sme2.5_00565.1_g00011.1, Sme2.5_00566.1_g00008.1, Sme2.5_00574.1_g00012.1, Sme2.5_00582.1_g00017.1, Sme2.5_00584.1_g00023.1, Sme2.5_00586.1_g00004.1, Sme2.5_00586.1_g00005.1,
Sme2.5_00587.1_g00003.1, Sme2.5_00593.1_g00001.1, Sme2.5_00593.1_g00002.1, Sme2.5_00596.1_g00001.1, Sme2.5_00596.1_g00002.1, Sme2.5_00600.1_g00017.1, Sme2.5_00602.1_g00004.1, Sme2.5_00621.1_g00017.1, Sme2.5_00623.1_g00009.1, Sme2.5_00624.1_g00009.1, Sme2.5_00644.1_g00007.1, Sme2.5_00645.1_g00003.1, Sme2.5_00648.1_g00001.1, Sme2.5_00652.1_g00015.1, Sme2.5_00654.1_g00013.1, Sme2.5_00655.1_g00005.1, Sme2.5_00674.1_g00003.1, Sme2.5_00676.1_g00012.1, Sme2.5_00686.1_g00005.1, Sme2.5_00704.1_g00011.1, Sme2.5_00707.1_g00009.1, Sme2.5_00710.1_g00010.1, Sme2.5_00712.1_g00002.1, Sme2.5_00714.1_g00011.1, Sme2.5_00716.1_g00012.1,
Sme2.5_00718.1_g00005.1, Sme2.5_00724.1_g00004.1, Sme2.5_00729.1_g00014.1, Sme2.5_00730.1_g00008.1, Sme2.5_00747.1_g00005.1, Sme2.5_00749.1_g00002.1, Sme2.5_00749.1_g00003.1, Sme2.5_00750.1_g00002.1, Sme2.5_00752.1_g00004.1, Sme2.5_00758.1_g00005.1, Sme2.5_00759.1_g00021.1, Sme2.5_00761.1_g00013.1, Sme2.5_00765.1_g00001.1, Sme2.5_00775.1_g00008.1, Sme2.5_00779.1_g00017.1, Sme2.5_00800.1_g00003.1, Sme2.5_00800.1_g00004.1, Sme2.5_00803.1_g00015.1, Sme2.5_00809.1_g00006.1, Sme2.5_00809.1_g00007.1, Sme2.5_00815.1_g00005.1, Sme2.5_00825.1_g00004.1, Sme2.5_00831.1_g00012.1, Sme2.5_00847.1_g00003.1, Sme2.5_00848.1_g00008.1,
Sme2.5_00852.1_g00006.1, Sme2.5_00852.1_g00012.1, Sme2.5_00854.1_g00005.1, Sme2.5_00855.1_g00007.1, Sme2.5_00855.1_g00008.1, Sme2.5_00858.1_g00005.1, Sme2.5_00869.1_g00006.1, Sme2.5_00870.1_g00009.1, Sme2.5_00873.1_g00004.1, Sme2.5_00878.1_g00006.1, Sme2.5_00889.1_g00016.1, Sme2.5_00898.1_g00002.1, Sme2.5_00902.1_g00010.1, Sme2.5_00905.1_g00002.1, Sme2.5_00911.1_g00003.1, Sme2.5_00911.1_g00006.1, Sme2.5_00922.1_g00007.1, Sme2.5_00931.1_g00009.1, Sme2.5_00931.1_g00015.1, Sme2.5_00940.1_g00011.1, Sme2.5_00949.1_g00019.1, Sme2.5_00949.1_g00020.1, Sme2.5_00955.1_g00012.1, Sme2.5_00962.1_g00010.1, Sme2.5_00971.1_g00020.1,
Sme2.5_00971.1_g00021.1, Sme2.5_00975.1_g00003.1, Sme2.5_00979.1_g00010.1, Sme2.5_00996.1_g00010.1, Sme2.5_00996.1_g00017.1, Sme2.5_01016.1_g00004.1, Sme2.5_01018.1_g00009.1, Sme2.5_01019.1_g00001.1, Sme2.5_01024.1_g00006.1, Sme2.5_01027.1_g00011.1, Sme2.5_01028.1_g00008.1, Sme2.5_01030.1_g00011.1, Sme2.5_01037.1_g00003.1, Sme2.5_01043.1_g00002.1, Sme2.5_01046.1_g00003.1, Sme2.5_01048.1_g00002.1, Sme2.5_01051.1_g00005.1, Sme2.5_01058.1_g00003.1, Sme2.5_01058.1_g00004.1, Sme2.5_01062.1_g00006.1, Sme2.5_01069.1_g00009.1, Sme2.5_01069.1_g00017.1, Sme2.5_01069.1_g00018.1, Sme2.5_01078.1_g00013.1, Sme2.5_01082.1_g00007.1,
Sme2.5_01091.1_g00004.1, Sme2.5_01101.1_g00006.1, Sme2.5_01109.1_g00005.1, Sme2.5_01124.1_g00008.1, Sme2.5_01132.1_g00010.1, Sme2.5_01158.1_g00005.1, Sme2.5_01158.1_g00020.1, Sme2.5_01160.1_g00005.1, Sme2.5_01161.1_g00009.1, Sme2.5_01188.1_g00004.1, Sme2.5_01189.1_g00008.1, Sme2.5_01193.1_g00006.1, Sme2.5_01199.1_g00005.1, Sme2.5_01219.1_g00014.1, Sme2.5_01222.1_g00002.1, Sme2.5_01223.1_g00008.1, Sme2.5_01228.1_g00012.1, Sme2.5_01229.1_g00009.1, Sme2.5_01232.1_g00017.1, Sme2.5_01235.1_g00013.1, Sme2.5_01240.1_g00002.1, Sme2.5_01259.1_g00007.1, Sme2.5_01261.1_g00007.1, Sme2.5_01270.1_g00015.1, Sme2.5_01272.1_g00004.1,
Sme2.5_01272.1_g00008.1, Sme2.5_01273.1_g00008.1, Sme2.5_01282.1_g00010.1, Sme2.5_01295.1_g00004.1, Sme2.5_01302.1_g00003.1, Sme2.5_01316.1_g00006.1, Sme2.5_01319.1_g00014.1, Sme2.5_01324.1_g00001.1, Sme2.5_01325.1_g00009.1, Sme2.5_01339.1_g00013.1, Sme2.5_01356.1_g00009.1, Sme2.5_01358.1_g00010.1, Sme2.5_01362.1_g00011.1, Sme2.5_01366.1_g00005.1, Sme2.5_01375.1_g00006.1, Sme2.5_01377.1_g00007.1, Sme2.5_01387.1_g00003.1, Sme2.5_01392.1_g00009.1, Sme2.5_01402.1_g00005.1, Sme2.5_01405.1_g00003.1, Sme2.5_01419.1_g00005.1, Sme2.5_01420.1_g00005.1, Sme2.5_01421.1_g00009.1, Sme2.5_01423.1_g00002.1, Sme2.5_01425.1_g00002.1,
Sme2.5_01429.1_g00001.1, Sme2.5_01444.1_g00006.1, Sme2.5_01445.1_g00017.1, Sme2.5_01453.1_g00002.1, Sme2.5_01456.1_g00005.1, Sme2.5_01462.1_g00012.1, Sme2.5_01471.1_g00007.1, Sme2.5_01474.1_g00001.1, Sme2.5_01480.1_g00008.1, Sme2.5_01500.1_g00002.1, Sme2.5_01519.1_g00001.1, Sme2.5_01527.1_g00007.1, Sme2.5_01528.1_g00012.1, Sme2.5_01532.1_g00008.1, Sme2.5_01535.1_g00003.1, Sme2.5_01542.1_g00010.1, Sme2.5_01544.1_g00003.1, Sme2.5_01562.1_g00007.1, Sme2.5_01570.1_g00014.1, Sme2.5_01571.1_g00006.1, Sme2.5_01573.1_g00002.1, Sme2.5_01575.1_g00011.1, Sme2.5_01603.1_g00001.1, Sme2.5_01607.1_g00009.1, Sme2.5_01612.1_g00004.1,
Sme2.5_01618.1_g00005.1, Sme2.5_01621.1_g00010.1, Sme2.5_01639.1_g00004.1, Sme2.5_01645.1_g00005.1, Sme2.5_01646.1_g00006.1, Sme2.5_01648.1_g00002.1, Sme2.5_01670.1_g00004.1, Sme2.5_01672.1_g00004.1, Sme2.5_01695.1_g00005.1, Sme2.5_01709.1_g00002.1, Sme2.5_01710.1_g00001.1, Sme2.5_01712.1_g00007.1, Sme2.5_01720.1_g00012.1, Sme2.5_01727.1_g00011.1, Sme2.5_01737.1_g00001.1, Sme2.5_01741.1_g00010.1, Sme2.5_01750.1_g00007.1, Sme2.5_01754.1_g00010.1, Sme2.5_01758.1_g00009.1, Sme2.5_01761.1_g00007.1, Sme2.5_01767.1_g00008.1, Sme2.5_01772.1_g00007.1, Sme2.5_01780.1_g00007.1, Sme2.5_01781.1_g00007.1, Sme2.5_01791.1_g00002.1,
Sme2.5_01809.1_g00004.1, Sme2.5_01812.1_g00004.1, Sme2.5_01812.1_g00008.1, Sme2.5_01813.1_g00002.1, Sme2.5_01815.1_g00002.1, Sme2.5_01820.1_g00004.1, Sme2.5_01821.1_g00010.1, Sme2.5_01835.1_g00004.1, Sme2.5_01852.1_g00006.1, Sme2.5_01853.1_g00004.1, Sme2.5_01853.1_g00010.1, Sme2.5_01910.1_g00009.1, Sme2.5_01916.1_g00006.1, Sme2.5_01923.1_g00007.1, Sme2.5_01928.1_g00012.1, Sme2.5_01933.1_g00005.1, Sme2.5_01939.1_g00005.1, Sme2.5_01944.1_g00001.1, Sme2.5_01982.1_g00002.1, Sme2.5_01990.1_g00006.1, Sme2.5_02001.1_g00013.1, Sme2.5_02015.1_g00010.1, Sme2.5_02017.1_g00007.1, Sme2.5_02038.1_g00001.1, Sme2.5_02042.1_g00003.1,
Sme2.5_02053.1_g00002.1, Sme2.5_02057.1_g00004.1, Sme2.5_02061.1_g00006.1, Sme2.5_02070.1_g00001.1, Sme2.5_02071.1_g00011.1, Sme2.5_02076.1_g00005.1, Sme2.5_02079.1_g00008.1, Sme2.5_02080.1_g00004.1, Sme2.5_02095.1_g00003.1, Sme2.5_02095.1_g00007.1, Sme2.5_02099.1_g00001.1, Sme2.5_02102.1_g00007.1, Sme2.5_02128.1_g00003.1, Sme2.5_02147.1_g00006.1, Sme2.5_02153.1_g00001.1, Sme2.5_02154.1_g00007.1, Sme2.5_02158.1_g00011.1, Sme2.5_02163.1_g00003.1, Sme2.5_02174.1_g00010.1, Sme2.5_02175.1_g00007.1, Sme2.5_02188.1_g00008.1, Sme2.5_02208.1_g00003.1, Sme2.5_02211.1_g00006.1, Sme2.5_02218.1_g00004.1, Sme2.5_02224.1_g00008.1,
Sme2.5_02225.1_g00007.1, Sme2.5_02227.1_g00009.1, Sme2.5_02233.1_g00003.1, Sme2.5_02259.1_g00001.1, Sme2.5_02259.1_g00005.1, Sme2.5_02263.1_g00002.1, Sme2.5_02285.1_g00002.1, Sme2.5_02299.1_g00005.1, Sme2.5_02300.1_g00002.1, Sme2.5_02309.1_g00010.1, Sme2.5_02318.1_g00004.1, Sme2.5_02337.1_g00001.1, Sme2.5_02353.1_g00003.1, Sme2.5_02367.1_g00004.1, Sme2.5_02367.1_g00007.1, Sme2.5_02373.1_g00006.1, Sme2.5_02375.1_g00002.1, Sme2.5_02377.1_g00009.1, Sme2.5_02390.1_g00004.1, Sme2.5_02418.1_g00015.1, Sme2.5_02419.1_g00007.1, Sme2.5_02421.1_g00008.1, Sme2.5_02422.1_g00002.1, Sme2.5_02433.1_g00014.1, Sme2.5_02471.1_g00007.1,
Sme2.5_02495.1_g00011.1, Sme2.5_02499.1_g00005.1, Sme2.5_02499.1_g00006.1, Sme2.5_02499.1_g00007.1, Sme2.5_02513.1_g00004.1, Sme2.5_02542.1_g00004.1, Sme2.5_02556.1_g00009.1, Sme2.5_02557.1_g00014.1, Sme2.5_02561.1_g00001.1, Sme2.5_02567.1_g00006.1, Sme2.5_02587.1_g00013.1, Sme2.5_02595.1_g00006.1, Sme2.5_02618.1_g00006.1, Sme2.5_02628.1_g00012.1, Sme2.5_02630.1_g00006.1, Sme2.5_02636.1_g00006.1, Sme2.5_02641.1_g00005.1, Sme2.5_02644.1_g00006.1, Sme2.5_02658.1_g00005.1, Sme2.5_02664.1_g00008.1, Sme2.5_02676.1_g00008.1, Sme2.5_02687.1_g00003.1, Sme2.5_02715.1_g00003.1, Sme2.5_02721.1_g00002.1, Sme2.5_02725.1_g00004.1,
Sme2.5_02733.1_g00010.1, Sme2.5_02766.1_g00003.1, Sme2.5_02767.1_g00005.1, Sme2.5_02768.1_g00001.1, Sme2.5_02769.1_g00002.1, Sme2.5_02777.1_g00005.1, Sme2.5_02777.1_g00006.1, Sme2.5_02809.1_g00004.1, Sme2.5_02817.1_g00005.1, Sme2.5_02830.1_g00003.1, Sme2.5_02837.1_g00007.1, Sme2.5_02840.1_g00001.1, Sme2.5_02845.1_g00002.1, Sme2.5_02847.1_g00005.1, Sme2.5_02850.1_g00008.1, Sme2.5_02864.1_g00001.1, Sme2.5_02866.1_g00004.1, Sme2.5_02867.1_g00004.1, Sme2.5_02867.1_g00005.1, Sme2.5_02871.1_g00004.1, Sme2.5_02871.1_g00006.1, Sme2.5_02909.1_g00006.1, Sme2.5_02924.1_g00008.1, Sme2.5_02931.1_g00005.1, Sme2.5_02933.1_g00010.1,
Sme2.5_02948.1_g00001.1, Sme2.5_02948.1_g00002.1, Sme2.5_02953.1_g00001.1, Sme2.5_02960.1_g00002.1, Sme2.5_02996.1_g00005.1, Sme2.5_02999.1_g00008.1, Sme2.5_03004.1_g00002.1, Sme2.5_03004.1_g00010.1, Sme2.5_03016.1_g00005.1, Sme2.5_03018.1_g00007.1, Sme2.5_03020.1_g00001.1, Sme2.5_03022.1_g00003.1, Sme2.5_03033.1_g00007.1, Sme2.5_03046.1_g00001.1, Sme2.5_03051.1_g00001.1, Sme2.5_03063.1_g00006.1, Sme2.5_03065.1_g00001.1, Sme2.5_03082.1_g00007.1, Sme2.5_03088.1_g00010.1, Sme2.5_03101.1_g00006.1, Sme2.5_03110.1_g00019.1, Sme2.5_03116.1_g00001.1, Sme2.5_03126.1_g00002.1, Sme2.5_03131.1_g00004.1, Sme2.5_03139.1_g00006.1,
Sme2.5_03139.1_g00008.1, Sme2.5_03141.1_g00008.1, Sme2.5_03152.1_g00003.1, Sme2.5_03166.1_g00003.1, Sme2.5_03181.1_g00009.1, Sme2.5_03188.1_g00006.1, Sme2.5_03199.1_g00002.1, Sme2.5_03208.1_g00004.1, Sme2.5_03209.1_g00003.1, Sme2.5_03230.1_g00004.1, Sme2.5_03230.1_g00006.1, Sme2.5_03233.1_g00002.1, Sme2.5_03248.1_g00003.1, Sme2.5_03268.1_g00005.1, Sme2.5_03272.1_g00007.1, Sme2.5_03272.1_g00012.1, Sme2.5_03276.1_g00003.1, Sme2.5_03282.1_g00006.1, Sme2.5_03286.1_g00006.1, Sme2.5_03286.1_g00010.1, Sme2.5_03294.1_g00007.1, Sme2.5_03302.1_g00005.1, Sme2.5_03305.1_g00004.1, Sme2.5_03333.1_g00009.1, Sme2.5_03338.1_g00006.1,
Sme2.5_03347.1_g00004.1, Sme2.5_03347.1_g00005.1, Sme2.5_03352.1_g00004.1, Sme2.5_03355.1_g00003.1, Sme2.5_03362.1_g00003.1, Sme2.5_03362.1_g00004.1, Sme2.5_03370.1_g00001.1, Sme2.5_03436.1_g00005.1, Sme2.5_03437.1_g00002.1, Sme2.5_03456.1_g00004.1, Sme2.5_03481.1_g00001.1, Sme2.5_03483.1_g00003.1, Sme2.5_03491.1_g00003.1, Sme2.5_03496.1_g00002.1, Sme2.5_03504.1_g00006.1, Sme2.5_03534.1_g00006.1, Sme2.5_03536.1_g00002.1, Sme2.5_03552.1_g00006.1, Sme2.5_03553.1_g00005.1, Sme2.5_03560.1_g00008.1, Sme2.5_03570.1_g00005.1, Sme2.5_03572.1_g00001.1, Sme2.5_03615.1_g00010.1, Sme2.5_03618.1_g00007.1, Sme2.5_03636.1_g00003.1,
Sme2.5_03656.1_g00003.1, Sme2.5_03665.1_g00003.1, Sme2.5_03671.1_g00004.1, Sme2.5_03686.1_g00008.1, Sme2.5_03704.1_g00005.1, Sme2.5_03715.1_g00007.1, Sme2.5_03732.1_g00003.1, Sme2.5_03754.1_g00004.1, Sme2.5_03755.1_g00003.1, Sme2.5_03773.1_g00007.1, Sme2.5_03781.1_g00004.1, Sme2.5_03785.1_g00004.1, Sme2.5_03791.1_g00001.1, Sme2.5_03820.1_g00005.1, Sme2.5_03829.1_g00004.1, Sme2.5_03839.1_g00001.1, Sme2.5_03839.1_g00003.1, Sme2.5_03856.1_g00004.1, Sme2.5_03862.1_g00003.1, Sme2.5_03865.1_g00003.1, Sme2.5_03876.1_g00002.1, Sme2.5_03891.1_g00006.1, Sme2.5_03896.1_g00007.1, Sme2.5_03934.1_g00002.1, Sme2.5_03936.1_g00013.1,
Sme2.5_03943.1_g00001.1, Sme2.5_03944.1_g00005.1, Sme2.5_03945.1_g00013.1, Sme2.5_03982.1_g00006.1, Sme2.5_04004.1_g00008.1, Sme2.5_04018.1_g00001.1, Sme2.5_04036.1_g00003.1, Sme2.5_04048.1_g00003.1, Sme2.5_04058.1_g00008.1, Sme2.5_04070.1_g00008.1, Sme2.5_04090.1_g00005.1, Sme2.5_04113.1_g00006.1, Sme2.5_04119.1_g00003.1, Sme2.5_04143.1_g00003.1, Sme2.5_04145.1_g00004.1, Sme2.5_04147.1_g00009.1, Sme2.5_04147.1_g00010.1, Sme2.5_04200.1_g00006.1, Sme2.5_04212.1_g00004.1, Sme2.5_04217.1_g00003.1, Sme2.5_04233.1_g00001.1, Sme2.5_04241.1_g00003.1, Sme2.5_04241.1_g00004.1, Sme2.5_04251.1_g00002.1, Sme2.5_04264.1_g00002.1,
Sme2.5_04269.1_g00004.1, Sme2.5_04276.1_g00002.1, Sme2.5_04280.1_g00002.1, Sme2.5_04282.1_g00001.1, Sme2.5_04302.1_g00001.1, Sme2.5_04303.1_g00003.1, Sme2.5_04319.1_g00004.1, Sme2.5_04345.1_g00004.1, Sme2.5_04347.1_g00003.1, Sme2.5_04351.1_g00001.1, Sme2.5_04362.1_g00008.1, Sme2.5_04367.1_g00003.1, Sme2.5_04387.1_g00001.1, Sme2.5_04396.1_g00004.1, Sme2.5_04424.1_g00006.1, Sme2.5_04516.1_g00003.1, Sme2.5_04527.1_g00008.1, Sme2.5_04534.1_g00002.1, Sme2.5_04555.1_g00007.1, Sme2.5_04557.1_g00001.1, Sme2.5_04558.1_g00002.1, Sme2.5_04579.1_g00003.1, Sme2.5_04594.1_g00005.1, Sme2.5_04611.1_g00001.1, Sme2.5_04619.1_g00003.1,
Sme2.5_04636.1_g00006.1, Sme2.5_04639.1_g00001.1, Sme2.5_04651.1_g00004.1, Sme2.5_04681.1_g00004.1, Sme2.5_04688.1_g00004.1, Sme2.5_04708.1_g00001.1, Sme2.5_04726.1_g00001.1, Sme2.5_04726.1_g00002.1, Sme2.5_04755.1_g00003.1, Sme2.5_04760.1_g00002.1, Sme2.5_04825.1_g00005.1, Sme2.5_04854.1_g00003.1, Sme2.5_04871.1_g00005.1, Sme2.5_04886.1_g00005.1, Sme2.5_04911.1_g00003.1, Sme2.5_04929.1_g00001.1, Sme2.5_04958.1_g00002.1, Sme2.5_04963.1_g00002.1, Sme2.5_04964.1_g00001.1, Sme2.5_04965.1_g00001.1, Sme2.5_04972.1_g00006.1, Sme2.5_04972.1_g00007.1, Sme2.5_04991.1_g00002.1, Sme2.5_05029.1_g00003.1, Sme2.5_05061.1_g00002.1,
Sme2.5_05072.1_g00007.1, Sme2.5_05076.1_g00007.1, Sme2.5_05080.1_g00005.1, Sme2.5_05083.1_g00005.1, Sme2.5_05083.1_g00007.1, Sme2.5_05097.1_g00002.1, Sme2.5_05114.1_g00001.1, Sme2.5_05115.1_g00003.1, Sme2.5_05133.1_g00003.1, Sme2.5_05133.1_g00004.1, Sme2.5_05134.1_g00004.1, Sme2.5_05145.1_g00004.1, Sme2.5_05158.1_g00002.1, Sme2.5_05161.1_g00007.1, Sme2.5_05162.1_g00006.1, Sme2.5_05171.1_g00002.1, Sme2.5_05180.1_g00001.1, Sme2.5_05193.1_g00001.1, Sme2.5_05247.1_g00005.1, Sme2.5_05263.1_g00003.1, Sme2.5_05286.1_g00003.1, Sme2.5_05311.1_g00002.1, Sme2.5_05322.1_g00001.1, Sme2.5_05332.1_g00002.1, Sme2.5_05340.1_g00004.1,
Sme2.5_05355.1_g00002.1, Sme2.5_05364.1_g00005.1, Sme2.5_05368.1_g00001.1, Sme2.5_05394.1_g00005.1, Sme2.5_05410.1_g00005.1, Sme2.5_05428.1_g00006.1, Sme2.5_05434.1_g00001.1, Sme2.5_05437.1_g00008.1, Sme2.5_05493.1_g00001.1, Sme2.5_05504.1_g00004.1, Sme2.5_05508.1_g00001.1, Sme2.5_05532.1_g00001.1, Sme2.5_05553.1_g00006.1, Sme2.5_05561.1_g00001.1, Sme2.5_05564.1_g00002.1, Sme2.5_05579.1_g00002.1, Sme2.5_05616.1_g00004.1, Sme2.5_05652.1_g00004.1, Sme2.5_05663.1_g00005.1, Sme2.5_05691.1_g00001.1, Sme2.5_05700.1_g00004.1, Sme2.5_05717.1_g00004.1, Sme2.5_05814.1_g00003.1, Sme2.5_05838.1_g00006.1, Sme2.5_05855.1_g00002.1,
Sme2.5_05902.1_g00001.1, Sme2.5_05903.1_g00002.1, Sme2.5_05944.1_g00003.1, Sme2.5_05987.1_g00004.1, Sme2.5_06025.1_g00002.1, Sme2.5_06041.1_g00001.1, Sme2.5_06048.1_g00001.1, Sme2.5_06065.1_g00005.1, Sme2.5_06075.1_g00001.1, Sme2.5_06095.1_g00002.1, Sme2.5_06120.1_g00004.1, Sme2.5_06155.1_g00004.1, Sme2.5_06158.1_g00003.1, Sme2.5_06160.1_g00002.1, Sme2.5_06169.1_g00002.1, Sme2.5_06171.1_g00006.1, Sme2.5_06203.1_g00003.1, Sme2.5_06203.1_g00004.1, Sme2.5_06242.1_g00003.1, Sme2.5_06265.1_g00002.1, Sme2.5_06291.1_g00004.1, Sme2.5_06355.1_g00002.1, Sme2.5_06364.1_g00002.1, Sme2.5_06380.1_g00003.1, Sme2.5_06413.1_g00001.1,
Sme2.5_06417.1_g00005.1, Sme2.5_06421.1_g00007.1, Sme2.5_06429.1_g00002.1, Sme2.5_06508.1_g00001.1, Sme2.5_06508.1_g00002.1, Sme2.5_06530.1_g00003.1, Sme2.5_06540.1_g00004.1, Sme2.5_06546.1_g00003.1, Sme2.5_06546.1_g00004.1, Sme2.5_06554.1_g00006.1, Sme2.5_06569.1_g00003.1, Sme2.5_06589.1_g00001.1, Sme2.5_06607.1_g00002.1, Sme2.5_06609.1_g00002.1, Sme2.5_06629.1_g00003.1, Sme2.5_06632.1_g00001.1, Sme2.5_06634.1_g00001.1, Sme2.5_06677.1_g00004.1, Sme2.5_06690.1_g00004.1, Sme2.5_06732.1_g00003.1, Sme2.5_06732.1_g00004.1, Sme2.5_06745.1_g00001.1, Sme2.5_06773.1_g00006.1, Sme2.5_06820.1_g00004.1, Sme2.5_06821.1_g00005.1,
Sme2.5_06854.1_g00004.1, Sme2.5_06879.1_g00002.1, Sme2.5_06880.1_g00001.1, Sme2.5_06895.1_g00006.1, Sme2.5_06896.1_g00004.1, Sme2.5_06898.1_g00004.1, Sme2.5_06902.1_g00001.1, Sme2.5_06918.1_g00003.1, Sme2.5_06938.1_g00003.1, Sme2.5_06951.1_g00001.1, Sme2.5_06951.1_g00002.1, Sme2.5_06953.1_g00009.1, Sme2.5_06972.1_g00001.1, Sme2.5_06973.1_g00005.1, Sme2.5_06998.1_g00004.1, Sme2.5_07005.1_g00001.1, Sme2.5_07017.1_g00002.1, Sme2.5_07023.1_g00003.1, Sme2.5_07060.1_g00001.1, Sme2.5_07060.1_g00002.1, Sme2.5_07090.1_g00002.1, Sme2.5_07096.1_g00001.1, Sme2.5_07127.1_g00002.1, Sme2.5_07163.1_g00002.1, Sme2.5_07206.1_g00002.1,
Sme2.5_07218.1_g00003.1, Sme2.5_07241.1_g00001.1, Sme2.5_07252.1_g00001.1, Sme2.5_07274.1_g00004.1, Sme2.5_07307.1_g00002.1, Sme2.5_07310.1_g00001.1, Sme2.5_07367.1_g00001.1, Sme2.5_07367.1_g00002.1, Sme2.5_07391.1_g00003.1, Sme2.5_07407.1_g00003.1, Sme2.5_07409.1_g00001.1, Sme2.5_07410.1_g00001.1, Sme2.5_07431.1_g00003.1, Sme2.5_07436.1_g00006.1, Sme2.5_07468.1_g00002.1, Sme2.5_07547.1_g00004.1, Sme2.5_07558.1_g00002.1, Sme2.5_07563.1_g00001.1, Sme2.5_07571.1_g00003.1, Sme2.5_07574.1_g00002.1, Sme2.5_07596.1_g00001.1, Sme2.5_07616.1_g00003.1, Sme2.5_07658.1_g00001.1, Sme2.5_07670.1_g00005.1, Sme2.5_07710.1_g00004.1,
Sme2.5_07816.1_g00002.1, Sme2.5_07845.1_g00003.1, Sme2.5_07845.1_g00004.1, Sme2.5_07845.1_g00005.1, Sme2.5_07847.1_g00002.1, Sme2.5_07876.1_g00001.1, Sme2.5_07892.1_g00006.1, Sme2.5_07892.1_g00007.1, Sme2.5_07904.1_g00001.1, Sme2.5_07910.1_g00003.1, Sme2.5_07941.1_g00003.1, Sme2.5_07981.1_g00002.1, Sme2.5_07986.1_g00001.1, Sme2.5_08004.1_g00004.1, Sme2.5_08058.1_g00003.1, Sme2.5_08064.1_g00001.1, Sme2.5_08069.1_g00001.1, Sme2.5_08106.1_g00002.1, Sme2.5_08106.1_g00003.1, Sme2.5_08107.1_g00002.1, Sme2.5_08118.1_g00001.1, Sme2.5_08136.1_g00006.1, Sme2.5_08185.1_g00002.1, Sme2.5_08192.1_g00002.1, Sme2.5_08200.1_g00003.1,
Sme2.5_08264.1_g00001.1, Sme2.5_08303.1_g00005.1, Sme2.5_08376.1_g00004.1, Sme2.5_08385.1_g00002.1, Sme2.5_08397.1_g00002.1, Sme2.5_08464.1_g00001.1, Sme2.5_08509.1_g00002.1, Sme2.5_08510.1_g00003.1, Sme2.5_08557.1_g00001.1, Sme2.5_08569.1_g00006.1, Sme2.5_08581.1_g00002.1, Sme2.5_08647.1_g00001.1, Sme2.5_08647.1_g00002.1, Sme2.5_08683.1_g00003.1, Sme2.5_08744.1_g00002.1, Sme2.5_08747.1_g00001.1, Sme2.5_08909.1_g00006.1, Sme2.5_08934.1_g00002.1, Sme2.5_08939.1_g00002.1, Sme2.5_08955.1_g00001.1, Sme2.5_08960.1_g00001.1, Sme2.5_08969.1_g00003.1, Sme2.5_08976.1_g00001.1, Sme2.5_09049.1_g00001.1, Sme2.5_09049.1_g00002.1,
Sme2.5_09072.1_g00007.1, Sme2.5_09118.1_g00004.1, Sme2.5_09243.1_g00001.1, Sme2.5_09268.1_g00005.1, Sme2.5_09279.1_g00002.1, Sme2.5_09293.1_g00001.1, Sme2.5_09369.1_g00001.1, Sme2.5_09378.1_g00002.1, Sme2.5_09409.1_g00002.1, Sme2.5_09410.1_g00002.1, Sme2.5_09415.1_g00003.1, Sme2.5_09417.1_g00002.1, Sme2.5_09491.1_g00002.1, Sme2.5_09510.1_g00003.1, Sme2.5_09555.1_g00004.1, Sme2.5_09583.1_g00002.1, Sme2.5_09642.1_g00001.1, Sme2.5_09685.1_g00002.1, Sme2.5_09701.1_g00001.1, Sme2.5_09703.1_g00003.1, Sme2.5_09705.1_g00002.1, Sme2.5_09751.1_g00002.1, Sme2.5_09788.1_g00004.1, Sme2.5_09822.1_g00003.1, Sme2.5_09832.1_g00002.1,
Sme2.5_09863.1_g00002.1, Sme2.5_09895.1_g00003.1, Sme2.5_09951.1_g00001.1, Sme2.5_09958.1_g00008.1, Sme2.5_09978.1_g00003.1, Sme2.5_09993.1_g00002.1, Sme2.5_09998.1_g00001.1, Sme2.5_10001.1_g00001.1, Sme2.5_10001.1_g00002.1, Sme2.5_10065.1_g00002.1, Sme2.5_10109.1_g00001.1, Sme2.5_10118.1_g00002.1, Sme2.5_10357.1_g00002.1, Sme2.5_10374.1_g00002.1, Sme2.5_10430.1_g00001.1, Sme2.5_10444.1_g00003.1, Sme2.5_10536.1_g00002.1, Sme2.5_10538.1_g00002.1, Sme2.5_10561.1_g00002.1, Sme2.5_10608.1_g00002.1, Sme2.5_10632.1_g00003.1, Sme2.5_10675.1_g00002.1, Sme2.5_10746.1_g00002.1, Sme2.5_10800.1_g00005.1, Sme2.5_10816.1_g00001.1,
Sme2.5_10841.1_g00001.1, Sme2.5_10870.1_g00002.1, Sme2.5_10872.1_g00001.1, Sme2.5_10926.1_g00001.1, Sme2.5_10941.1_g00002.1, Sme2.5_10951.1_g00002.1, Sme2.5_10957.1_g00001.1, Sme2.5_11015.1_g00001.1, Sme2.5_11147.1_g00002.1, Sme2.5_11156.1_g00002.1, Sme2.5_11258.1_g00003.1, Sme2.5_11264.1_g00002.1, Sme2.5_11277.1_g00003.1, Sme2.5_11298.1_g00002.1, Sme2.5_11334.1_g00005.1, Sme2.5_11376.1_g00004.1, Sme2.5_11404.1_g00002.1, Sme2.5_11588.1_g00001.1, Sme2.5_11674.1_g00002.1, Sme2.5_11687.1_g00001.1, Sme2.5_11807.1_g00001.1, Sme2.5_11810.1_g00001.1, Sme2.5_11811.1_g00003.1, Sme2.5_11840.1_g00002.1, Sme2.5_11882.1_g00005.1,
Sme2.5_11886.1_g00001.1, Sme2.5_11899.1_g00001.1, Sme2.5_11925.1_g00002.1, Sme2.5_11948.1_g00003.1, Sme2.5_12045.1_g00001.1, Sme2.5_12057.1_g00002.1, Sme2.5_12091.1_g00001.1, Sme2.5_12154.1_g00001.1, Sme2.5_12304.1_g00002.1, Sme2.5_12306.1_g00003.1, Sme2.5_12318.1_g00001.1, Sme2.5_12418.1_g00001.1, Sme2.5_12418.1_g00002.1, Sme2.5_12457.1_g00002.1, Sme2.5_12570.1_g00001.1, Sme2.5_12634.1_g00002.1, Sme2.5_12636.1_g00001.1, Sme2.5_12648.1_g00002.1, Sme2.5_12733.1_g00001.1, Sme2.5_12743.1_g00001.1, Sme2.5_12748.1_g00001.1, Sme2.5_12761.1_g00002.1, Sme2.5_12798.1_g00001.1, Sme2.5_12839.1_g00001.1, Sme2.5_12856.1_g00001.1,
Sme2.5_12881.1_g00002.1, Sme2.5_12985.1_g00003.1, Sme2.5_12985.1_g00004.1, Sme2.5_13022.1_g00001.1, Sme2.5_13026.1_g00002.1, Sme2.5_13032.1_g00004.1, Sme2.5_13053.1_g00002.1, Sme2.5_13096.1_g00001.1, Sme2.5_13151.1_g00002.1, Sme2.5_13252.1_g00003.1, Sme2.5_13270.1_g00003.1, Sme2.5_13452.1_g00001.1, Sme2.5_13496.1_g00002.1, Sme2.5_13635.1_g00001.1, Sme2.5_13650.1_g00001.1, Sme2.5_13652.1_g00001.1, Sme2.5_13687.1_g00001.1, Sme2.5_13716.1_g00001.1, Sme2.5_13758.1_g00003.1, Sme2.5_13794.1_g00001.1, Sme2.5_13953.1_g00001.1, Sme2.5_13955.1_g00002.1, Sme2.5_13963.1_g00001.1, Sme2.5_14024.1_g00002.1, Sme2.5_14030.1_g00002.1,
Sme2.5_14050.1_g00001.1, Sme2.5_14115.1_g00002.1, Sme2.5_14139.1_g00001.1, Sme2.5_14188.1_g00001.1, Sme2.5_14301.1_g00002.1, Sme2.5_14316.1_g00001.1, Sme2.5_14367.1_g00002.1, Sme2.5_14394.1_g00002.1, Sme2.5_14501.1_g00003.1, Sme2.5_14501.1_g00004.1, Sme2.5_14758.1_g00001.1, Sme2.5_14761.1_g00001.1, Sme2.5_14806.1_g00002.1, Sme2.5_14836.1_g00001.1, Sme2.5_15083.1_g00001.1, Sme2.5_15127.1_g00002.1, Sme2.5_15184.1_g00002.1, Sme2.5_15509.1_g00001.1, Sme2.5_15644.1_g00001.1, Sme2.5_15653.1_g00001.1, Sme2.5_15655.1_g00001.1, Sme2.5_15744.1_g00001.1, Sme2.5_15755.1_g00001.1, Sme2.5_15871.1_g00002.1, Sme2.5_15966.1_g00001.1,
Sme2.5_15977.1_g00001.1, Sme2.5_16084.1_g00003.1, Sme2.5_16102.1_g00002.1, Sme2.5_16121.1_g00002.1, Sme2.5_16276.1_g00001.1, Sme2.5_16299.1_g00002.1, Sme2.5_16496.1_g00001.1, Sme2.5_16679.1_g00001.1, Sme2.5_16757.1_g00001.1, Sme2.5_16762.1_g00001.1, Sme2.5_16767.1_g00001.1, Sme2.5_16976.1_g00001.1, Sme2.5_17077.1_g00002.1, Sme2.5_17333.1_g00001.1, Sme2.5_17378.1_g00002.1, Sme2.5_17612.1_g00001.1, Sme2.5_17828.1_g00001.1, Sme2.5_17872.1_g00001.1, Sme2.5_17934.1_g00001.1, Sme2.5_18299.1_g00001.1, Sme2.5_18410.1_g00001.1, Sme2.5_18511.1_g00001.1, Sme2.5_18512.1_g00001.1, Sme2.5_18681.1_g00002.1, Sme2.5_18741.1_g00001.1,
Sme2.5_18930.1_g00001.1, Sme2.5_19012.1_g00001.1, Sme2.5_19025.1_g00001.1, Sme2.5_19278.1_g00001.1, Sme2.5_19352.1_g00002.1, Sme2.5_19377.1_g00001.1, Sme2.5_19575.1_g00001.1, Sme2.5_19638.1_g00001.1, Sme2.5_19722.1_g00002.1, Sme2.5_19750.1_g00001.1, Sme2.5_20231.1_g00001.1, Sme2.5_20380.1_g00001.1, Sme2.5_20696.1_g00001.1, Sme2.5_20859.1_g00001.1, Sme2.5_21652.1_g00001.1, Sme2.5_21844.1_g00001.1, Sme2.5_22189.1_g00001.1, Sme2.5_22932.1_g00001.1, Sme2.5_22985.1_g00001.1, Sme2.5_23631.1_g00001.1, Sme2.5_23631.1_g00002.1, Sme2.5_23972.1_g00001.1, Sme2.5_23991.1_g00001.1, Sme2.5_24008.1_g00001.1, Sme2.5_24036.1_g00001.1,
Sme2.5_24083.1_g00001.1, Sme2.5_24122.1_g00001.1, Sme2.5_24243.1_g00001.1, Sme2.5_24290.1_g00001.1, Sme2.5_25173.1_g00001.1, Sme2.5_25497.1_g00001.1, Sme2.5_27094.1_g00001.1, Sme2.5_28262.1_g00001.1, Sme2.5_29384.1_g00001.1, Sme2.5_30139.1_g00001.1, Sme2.5_30256.1_g00001.1, Sme2.5_30469.1_g00001.1, Sme2.5_31857.1_g00001.1, Sme2.5_32588.1_g00001.1
